EMBL GEMs Myroides phaeus DSM 23313: Fatty Acid Degradation
Organism: Myroides phaeus DSM 23313
3 reactions and 4 genes.
The model file names no subsystems; reactions are grouped by the subsystem or pathway that their identifiers have in BiGG, VMH, KEGG or MetaCyc, so a group may be only a fragment of its pathway.

- Crotonoyl-CoA + H+ + NADH => Butanoyl-CoA + NAD+ in the cytosol. Acyl-CoA dehydrogenase (butanoyl-CoA) (EC 1.3.99.2), encoded by WP_090405176.1 or WP_090407668.1 or WP_090408351.1.
- H+ + Trans-Hex-2-enoyl-CoA + NADH => Hexanoyl-CoA (n-C6:0CoA) + NAD+ in the cytosol. Acyl-CoA dehydrogenase (hexanoyl-CoA) (EC 1.3.1.44), encoded by WP_090405176.1 or WP_090407668.1.
- ATP + CoA + Tetradecanoate (n-C14:0) => AMP + Diphosphate + Tetradecanoyl-CoA (n-C14:0CoA) in the cytosol. Fatty acid  CoA ligase  tetradecanoate, encoded by WP_090404646.1.

Genes: WP_090405176.1, WP_090407668.1, WP_090408351.1, WP_090404646.1